Gluconeogenesis in Natranaerofaba carboxydovora ANCO1

Genome GCF_022539405.1 (Clostridia); 1 of 6 orthologous groups present.

- PpsA, Phosphoenolpyruvate synthase/pyruvate phosphate dikinase (COG0574; EC 2.7.9.1;EC 2.7.9.2): ACONDI_RS01660 (WP_241079763.1, 887 aa), ACONDI_RS03230 (WP_241080051.1, 881 aa)
Not found in this genome: PckA (COG1866), PckG (COG1274), Fbp (COG0158), FbpC (COG3855), SuhB (COG0483)
